Valine, leucine and isoleucine biosynthesis - Helicobacter cholecystus
KEGG pathway hcl00290
Organism: Helicobacter cholecystus (Prokaryotes > Bacteria > Campylobacterota > Helicobacter)
Derived from the reference map by orthology, which does not show that the pathway is active here.
Class: Metabolism > Amino acid metabolism

Valine/isoleucine biosynthesis, pyruvate => valine / 2-oxobutanoate => isoleucine (module M00019, partly present)
(1) Pyruvate => (S)-2-Acetolactate. Reaction R00226. No gene is listed for this step.
(2) (S)-2-Acetolactate <=> 3-Hydroxy-3-methyl-2-oxobutanoic acid (R05071, EC 1.1.1.86). Catalysed by ketol-acid reductoisomerase: ilvC (NCTC13205_00987).
(3) 3-Hydroxy-3-methyl-2-oxobutanoic acid <=> (R)-2,3-Dihydroxy-3-methylbutanoate. (R)-2,3-Dihydroxy-3-methylbutanoate + NADP+ <=> 3-Hydroxy-3-methyl-2-oxobutanoic acid + NADPH + H+ (R04440, EC 1.1.1.86). Catalysed by ketol-acid reductoisomerase: ilvC.
  Alternative to steps 2-3: (S)-2-Acetolactate => (R)-2,3-Dihydroxy-3-methylbutanoate. (R)-2,3-Dihydroxy-3-methylbutanoate + NADP+ <=> (S)-2-Acetolactate + NADPH + H+ (R04439, EC 1.1.1.86). Catalysed by ketol-acid reductoisomerase: ilvC.
(4) (R)-2,3-Dihydroxy-3-methylbutanoate => 3-Methyl-2-oxobutanoic acid. Reaction R04441. No gene is listed for this step.
(5) 3-Methyl-2-oxobutanoic acid => L-Valine. L-Valine + 2-Oxoglutarate <=> 3-Methyl-2-oxobutanoic acid + L-Glutamate (R01214, EC 2.6.1.42). Catalysed by branched-chain amino acid aminotransferase: ilvE (NCTC13205_00556).
(6) New starting compound: 2-Oxobutanoate => (S)-2-Aceto-2-hydroxybutanoate. Reaction R08648. No gene is listed for this step.
(7) (S)-2-Aceto-2-hydroxybutanoate <=> (R)-3-Hydroxy-3-methyl-2-oxopentanoate (R05069, EC 1.1.1.86). Catalysed by ketol-acid reductoisomerase: ilvC.
(8) (R)-3-Hydroxy-3-methyl-2-oxopentanoate <=> (R)-2,3-Dihydroxy-3-methylpentanoate. (R)-2,3-Dihydroxy-3-methylpentanoate + NADP+ <=> (R)-3-Hydroxy-3-methyl-2-oxopentanoate + NADPH + H+ (R05068, EC 1.1.1.86). Catalysed by ketol-acid reductoisomerase: ilvC.
(9) (R)-2,3-Dihydroxy-3-methylpentanoate => (S)-3-Methyl-2-oxopentanoic acid. Reaction R05070. No gene is listed for this step.
(10) (S)-3-Methyl-2-oxopentanoic acid => L-Isoleucine. L-Isoleucine + 2-Oxoglutarate <=> (S)-3-Methyl-2-oxopentanoic acid + L-Glutamate (R02199, EC 2.6.1.42). Catalysed by branched-chain amino acid aminotransferase: ilvE.

Further reactions
  L-Leucine <=> 4-Methyl-2-oxopentanoate. L-Leucine + 2-Oxoglutarate <=> 4-Methyl-2-oxopentanoate + L-Glutamate (R01090, EC 2.6.1.42). Catalysed by branched-chain amino acid aminotransferase: ilvE.
